Organism: Fusarium floridanum. Proteins placed by automatic annotation (unreviewed entries).

Member: gamma-glutamyltransferase (EC 2.3.2.2); glutathione gamma-glutamate hydrolase (EC 3.4.19.13). Genes: CEP51_006862 (A0A428RRG9)
  an N-terminal (5-L-glutamyl)-[peptide] + an alpha-amino acid = 5-L-glutamyl amino acid + an N-terminal L-alpha-aminoacyl-[peptide] [RHEA:23904]
  glutathione + H2O = L-cysteinylglycine + L-glutamate [RHEA:28807]
  an S-substituted glutathione + H2O = an S-substituted L-cysteinylglycine + L-glutamate [RHEA:59468]
Member: glutathione gamma-glutamate hydrolase (EC 3.4.19.13); gamma-glutamyltransferase (EC 2.3.2.2). Genes: CEP51_000661 (A0A428SLC5)
  glutathione + H2O = L-cysteinylglycine + L-glutamate [RHEA:28807]
  an N-terminal (5-L-glutamyl)-[peptide] + an alpha-amino acid = 5-L-glutamyl amino acid + an N-terminal L-alpha-aminoacyl-[peptide] [RHEA:23904]
  an S-substituted glutathione + H2O = an S-substituted L-cysteinylglycine + L-glutamate [RHEA:59468]

Pathway: glutathione metabolism (sulfur metabolism) in Fusarium floridanum.
